sucrose biosynthesis II

Organism: Solanum tuberosum
Source: PotatoCyc table of 20230103 (computationally predicted pathway/genome database)

Identifier: PWY-7238
Synonyms: sucrose biosynthesis II (from starch degradation intermediates); sucrose biosynthesis II (plant cytosol)
Pathway class: Sucrose Biosynthesis
Linked pathways: maltose -> TRANS-RXN-239 -> starch degradation II; D-glucopyranose -> starch degradation II -> glucose [in] => glucose [out]
Expected taxonomic range: Viridiplantae
Evidence in the reference record: experimental
References: PMID 16661543, 17080591, 20696445, 14996213, 23393426, 16640603, 16980562

Summary (from the reference record of this pathway):
General Background Sucrose is an important disaccharide in plants and plays a major role in moving carbon through the plant via the phloem from "source" tissues such as photosynthesizing leaves to "sink" tissues such as roots [PMID 23393426]. In the light, triose phosphate, the product of photosynthetic carbon fixation, is transported from the chloroplast into the cytoplasm where it is transformed to hexose phosphate by enzymes of the gluconeogenesis pathway. These hexoses are then used in sucrose biosynthesis. However, as shown in this pathway, sucrose is also produced from the degradation of starch reserves using maltose and β-D-glucopyranose exported from the chloroplast [PMID 23393426]. About This Pathway During starch breakdown in the chloroplast, maltose and β-D-glucopyranose are liberated through a cascade of different enzymatic reactions. maltose can then be transported to the cytosol via MEX1 while β-D-glucopyranose can be transported by pGlcT. In the cytosol, the maltose is used by DPE2 to attach glucosyl units to the poorly defined class of compounds referred to as Soluble HeteroGlycans (SHG). This liberates one glucose directly, but PHS2 can also liberate the deposited glucose from SHG in the form of α-D-glucopyranose 1-phosphate [PMID 16980562, 23393426, 16640603]. This can then be used in a series of reactions shared with the other sucrose biosynthesis pathway. Namely, α-D-glucopyranose 1-phosphate can be converted to UDP-α-D-glucose and then sucrose via a sucrose 6F-phosphate intermediate. Meanwhile, the β-D-glucopyranose derived from starch degradation can be converted to β-D-glucose 6-phosphate vias the activity of cytosolic hexokinase. This product can also then be funneled toward the production of α-D-glucopyranose 1-phosphate via the activity of a phosphoglucomutase. There is another enzyme that can form sucrose - EC 2.4.1.13, sucrose synthase. However, the name of this latter enzyme is misleading, since it has been shown that under most physiological conditions it catalyzes a sucrose cleavage reaction, and is thus involved in sucrose degradation (see sucrose degradation II (sucrose synthase)).

Reactions in order:
1. a plant soluble heteroglycan + maltose <=> a plant soluble heteroglycan + D-glucopyranose (EC 2.4.1.25; RXN-14354)
   no enzyme is linked to this step in the database
2. D-glucopyranose + ATP => D-glucopyranose 6-phosphate + ADP + H+ (EC 2.7.1.1, 2.7.1.2; GLUCOKIN-RXN)
   enzyme: glucokinase, encoded by Soltu.DM.02G027090, Soltu.DM.04G036520, Soltu.DM.11G019290, Soltu.DM.12G025470
3. D-glucopyranose 6-phosphate <=> α-D-glucopyranose 1-phosphate (EC 5.4.2.2; PHOSPHOGLUCMUT-RXN)
   enzyme: α-phosphoglucomutase, encoded by pgm II
   enzyme: phosphoglucomutase, encoded by Soltu.DM.03G016410, Soltu.DM.03G016420, Soltu.DM.04G000070, Soltu.DM.04G015010, Soltu.DM.05G013630, Soltu.DM.07G015450, Soltu.DM.07G015460
4. a plant soluble heteroglycan + phosphate => a plant soluble heteroglycan + α-D-glucopyranose 1-phosphate (EC 2.4.1.1; RXN-14353)
   no enzyme is linked to this step in the database
   follows step 1
5. α-D-glucopyranose 1-phosphate + UTP + H+ <=> UDP-α-D-glucose + diphosphate (EC 2.7.7.64, 2.7.7.9; GLUC1PURIDYLTRANS-RXN)
   enzyme: UTP—glucose-1-phosphate uridylyltransferase, encoded by Soltu.DM.01G028790, Soltu.DM.02G011330, Soltu.DM.05G024440, Soltu.DM.06G010090, Soltu.DM.11G001030, Soltu.DM.04G024810
   follows step 3
6. α-D-glucose 6-phosphate <=> β-D-fructofuranose 6-phosphate (EC 5.3.1.9; PGLUCISOM-RXN)
   enzyme: glucose-6-phosphate isomerase, encoded by Soltu.DM.01G012610, Soltu.DM.04G030730, Soltu.DM.12G030200
   follows step 2
7. UDP-α-D-glucose + β-D-fructofuranose 6-phosphate => sucrose 6F-phosphate + UDP + H+ (EC 2.4.1.14; SUCROSE-PHOSPHATE-SYNTHASE-RXN)
   enzyme: sucrose phosphate synthase, encoded by Soltu.DM.07G003160, Soltu.DM.08G010240, Soltu.DM.09G029230, Soltu.DM.11G017190
   follows step 5
8. sucrose 6F-phosphate + H2O => sucrose + phosphate (EC 3.1.3.24; SUCROSE-PHOSPHATASE-RXN)
   enzyme: sucrose phosphate phosphatase, encoded by Soltu.DM.01G002430, Soltu.DM.01G002440, Soltu.DM.10G025690

Genes (28): Soltu.DM.02G027090, Soltu.DM.04G036520, Soltu.DM.11G019290, Soltu.DM.12G025470, pgm II, Soltu.DM.03G016410, Soltu.DM.03G016420, Soltu.DM.04G000070, Soltu.DM.04G015010, Soltu.DM.05G013630, Soltu.DM.07G015450, Soltu.DM.07G015460, Soltu.DM.01G028790, Soltu.DM.02G011330, Soltu.DM.05G024440, Soltu.DM.06G010090, Soltu.DM.11G001030, Soltu.DM.04G024810, Soltu.DM.01G012610, Soltu.DM.04G030730, Soltu.DM.12G030200, Soltu.DM.07G003160, Soltu.DM.08G010240, Soltu.DM.09G029230, Soltu.DM.11G017190, Soltu.DM.01G002430, Soltu.DM.01G002440, Soltu.DM.10G025690
